A KEGG organism pathway
Organism: Pseudogemmatithrix spongiicola (Prokaryotes > Bacteria > Gemmatimonadota > Pseudogemmatithrix)
Derived from the reference map by orthology, which does not show that the pathway is active here.
Only part of this genome's gene assignments is listed here.

Reactions:
  Propenoyl-CoA <=> 3-Hydroxypropionyl-CoA. 3-Hydroxypropionyl-CoA <=> Propenoyl-CoA + H2O (R03045, EC 4.2.1.17). Catalysed by 3-hydroxyacyl-CoA dehydrogenase / enoyl-CoA hydratase / 3-hydroxybutyryl-CoA epimerase: fadJ (Strain318_002678).
  3-Aminopropanal => beta-Alanine. 3-Aminopropanal + NAD+ + H2O <=> beta-Alanine + NADH + H+ (R00904, EC 1.2.1.3). Catalysed by aldehyde dehydrogenase (NAD+): Strain318_001290.
  4-Aminobutyraldehyde => 4-Aminobutanoate. 4-Aminobutyraldehyde + NAD+ + H2O <=> 4-Aminobutanoate + NADH + H+ (R02549, EC 1.2.1.3). Catalysed by aldehyde dehydrogenase (NAD+): Strain318_001290.

Name of this pathway: beta-Alanine metabolism - Pseudogemmatithrix spongiicola
KEGG pathway pspc00410
Class: Metabolism > Metabolism of other amino acids
